Pathway: Galactose metabolism - Orbus mooreae
KEGG pathway omo00052
Organism: Orbus mooreae (Prokaryotes > Bacteria > other Gammaproteobacteria > Orbus)
Derived from the reference map by orthology, which does not show that the pathway is active here.
Class: Metabolism > Carbohydrate metabolism

## Galactose degradation, Leloir pathway, galactose => alpha-D-glucose-1P (module M00632, complete in this genome)
1. D-Galactose <=> alpha-D-Galactose (R10619, EC 5.1.3.3). Catalysed by aldose 1-epimerase: galM (RHO11_02775).
2. alpha-D-Galactose => alpha-D-Galactose 1-phosphate. ATP + alpha-D-Galactose <=> ADP + alpha-D-Galactose 1-phosphate (R01092, EC 2.7.1.6). Catalysed by galactokinase: galK (RHO11_02770).
3. alpha-D-Galactose 1-phosphate + UDP-glucose <=> UDP-alpha-D-galactose + D-Glucose 1-phosphate. UDP-glucose + alpha-D-Galactose 1-phosphate <=> D-Glucose 1-phosphate + UDP-alpha-D-galactose (R00955, EC 2.7.7.12). Catalysed by UDPglucose--hexose-1-phosphate uridylyltransferase: galT (RHO11_02765).
4. UDP-alpha-D-galactose <=> UDP-glucose. UDP-glucose <=> UDP-alpha-D-galactose (R00291, EC 5.1.3.2). Catalysed by UDP-glucose 4-epimerase: galE (RHO11_02760), galE (RHO11_12800).

## Further reactions
- 2-Dehydro-3-deoxy-D-galactonate => 2-Dehydro-3-deoxy-6-phospho-D-galactonate. ATP + 2-Dehydro-3-deoxy-D-galactonate <=> ADP + 2-Dehydro-3-deoxy-6-phospho-D-galactonate (R03387, EC 2.7.1.58). Catalysed by 2-dehydro-3-deoxygalactonokinase: RHO11_06495.
- 2-Dehydro-3-deoxy-6-phospho-D-galactonate => D-Glyceraldehyde 3-phosphate. 2-Dehydro-3-deoxy-6-phospho-D-galactonate <=> Pyruvate + D-Glyceraldehyde 3-phosphate (R01064, EC 4.1.2.21). Catalysed by 2-dehydro-3-deoxyphosphogalactonate aldolase: RHO11_06500.
- D-Tagatose <=> D-Tagatose 6-phosphate. ATP + D-Tagatose <=> ADP + D-Tagatose 6-phosphate (R02927, EC 2.7.1.101). Catalysed by tagatose kinase: RHO11_11305.
- D-Tagatose 6-phosphate <=> D-Tagatose 1,6-bisphosphate. D-Tagatose 6-phosphate + ATP <=> D-Tagatose 1,6-bisphosphate + ADP (R03236, EC 2.7.1.11, 2.7.1.144). Catalysed by 6-phosphofructokinase 1: pfkA (RHO11_08600); tagatose 6-phosphate kinase: RHO11_08095.
- D-Tagatose 1,6-bisphosphate <=> Glycerone phosphate + D-Glyceraldehyde 3-phosphate (R01069, EC 4.1.2.40). Catalysed by tagatose 1,6-diphosphate aldolase: lacD (RHO11_08100); tagatose 1,6-diphosphate aldolase GatY/KbaY: RHO11_11295.
- D-Tagatose 6-phosphate <=> D-Tagatose 1,6-bisphosphate. CTP + D-Tagatose 6-phosphate <=> CDP + D-Tagatose 1,6-bisphosphate (R03237, EC 2.7.1.11). Catalysed by 6-phosphofructokinase 1: pfkA.
- D-Tagatose 6-phosphate <=> D-Tagatose 1,6-bisphosphate. UTP + D-Tagatose 6-phosphate <=> UDP + D-Tagatose 1,6-bisphosphate (R03238, EC 2.7.1.11). Catalysed by 6-phosphofructokinase 1: pfkA.
- D-Tagatose 6-phosphate <=> D-Tagatose 1,6-bisphosphate. ITP + D-Tagatose 6-phosphate <=> IDP + D-Tagatose 1,6-bisphosphate (R03239, EC 2.7.1.11). Catalysed by 6-phosphofructokinase 1: pfkA.
- Galactitol => Galactitol 1-phosphate. Galactitol + Protein N(pi)-phospho-L-histidine <=> Galactitol 1-phosphate + Protein histidine (R05570, EC 2.7.1.200). Catalysed by galactitol PTS system EIIA component: RHO11_03440, gatA (RHO11_08105), RHO11_09135, RHO11_09740; galactitol PTS system EIIB component: RHO11_03445, gatB (RHO11_08110), RHO11_09145, RHO11_09745; galactitol PTS system EIIC component: RHO11_03450, RHO11_08115, RHO11_09140, RHO11_09750.
- Galactitol 1-phosphate => D-Tagatose 6-phosphate. Galactitol 1-phosphate + NAD+ <=> D-Tagatose 6-phosphate + NADH + H+ (R05571, EC 1.1.1.251). Catalysed by galactitol-1-phosphate 5-dehydrogenase: RHO11_08120.
- Lactose => alpha-D-Glucose + D-Galactose. Lactose + H2O <=> alpha-D-Glucose + D-Galactose (R01678, EC 3.2.1.23). Catalysed by beta-galactosidase: RHO11_08895.
- alpha-D-Glucose <=> alpha-D-Glucose 6-phosphate. ATP + alpha-D-Glucose <=> ADP + alpha-D-Glucose 6-phosphate (R01786, EC 2.7.1.2). Catalysed by glucokinase: RHO11_02975.
- Galactan => D-Galactose. Galactan + H2O <=> D-Galactose + Galactan (R01105, EC 3.2.1.23). Catalysed by beta-galactosidase: RHO11_08895.
- alpha-D-Galactosyl-(1->3)-1D-myo-inositol <=> D-Galactose + myo-Inositol. alpha-D-Galactosyl-(1->3)-1D-myo-inositol + H2O <=> myo-Inositol + D-Galactose (R01194, EC 3.2.1.22). Catalysed by alpha-galactosidase: RHO11_08195.
- Raffinose => Sucrose. Raffinose + H2O <=> D-Galactose + Sucrose (R01103, EC 3.2.1.22). Catalysed by alpha-galactosidase: RHO11_08195.
- Sucrose => D-Glucose + D-Fructose. Sucrose + H2O <=> D-Fructose + D-Glucose (R00801, EC 3.2.1.26). Catalysed by beta-fructofuranosidase: RHO11_02660, RHO11_03840.
- Raffinose => Melibiose. Raffinose + H2O <=> Melibiose + D-Fructose (R02410, EC 3.2.1.26). Catalysed by beta-fructofuranosidase: RHO11_02660, RHO11_03840.
- Melibiose => D-Galactose + D-Glucose. Melibiose + H2O <=> D-Galactose + D-Glucose (R01101, EC 3.2.1.22). Catalysed by alpha-galactosidase: RHO11_08195.
- Stachyose => D-Galactose + Raffinose. Stachyose + H2O <=> Raffinose + D-Galactose (R03634, EC 3.2.1.22). Catalysed by alpha-galactosidase: RHO11_08195.
- Stachyose => D-Gal alpha 1->6D-Gal alpha 1->6D-Glucose. Stachyose + H2O <=> D-Gal alpha 1->6D-Gal alpha 1->6D-Glucose + D-Fructose (R03635, EC 3.2.1.26). Catalysed by beta-fructofuranosidase: RHO11_02660, RHO11_03840.
- D-Gal alpha 1->6D-Gal alpha 1->6D-Glucose => Melibiose + D-Galactose. D-Gal alpha 1->6D-Gal alpha 1->6D-Glucose + H2O <=> D-Galactose + Melibiose (R05549, EC 3.2.1.22). Catalysed by alpha-galactosidase: RHO11_08195.
- D-Glucose 1-phosphate <=> UDP-glucose. UTP + D-Glucose 1-phosphate <=> Diphosphate + UDP-glucose (R00289, EC 2.7.7.9). Catalysed by UTP--glucose-1-phosphate uridylyltransferase: galU (RHO11_13000).
- D-Glucose 1-phosphate <=> alpha-D-Glucose 6-phosphate (R00959, EC 5.4.2.2). Catalysed by phosphoglucomutase: pgm (RHO11_06345).
- 3-beta-D-Galactosyl-sn-glycerol <=> Glycerol + D-Galactose. 3-beta-D-Galactosyl-sn-glycerol + H2O <=> D-Galactose + Glycerol (R01104, EC 3.2.1.22). Catalysed by alpha-galactosidase: RHO11_08195.
- Epimelibiose <=> D-Mannose + D-Galactose. Epimelibiose + H2O <=> D-Mannose + D-Galactose (R01329, EC 3.2.1.22). Catalysed by alpha-galactosidase: RHO11_08195.
- Melibiitol <=> D-Sorbitol + D-Galactose. Melibiitol + H2O <=> D-Sorbitol + D-Galactose (R02926, EC 3.2.1.22). Catalysed by alpha-galactosidase: RHO11_08195.

## Modules complete in this genome
- Galactose degradation, Leloir pathway, galactose => alpha-D-glucose-1P (M00632)
- UDP-Gal biosynthesis, Gal => UDP-Gal (M00554)
